Target: Sergef
Organism: Mus musculus (translated from human by orthology)
Identifier: Q80YD6
Protein name: Secretion-regulating guanine nucleotide exchange factor

Regulation collected from pathway and interaction resources:
Atm (Serine-protein kinase ATM) acts on Sergef [SPIKE; PMID 17525332]
Binding partners, no direction known: Dph3 [HINT, HPRD, HuRI, IntAct, Lit-BM-17, SPIKE; PMID 14980502, 33961781, 32296183, 17145710]; Exoc2 [HINT, HPRD, Lit-BM-17, SPIKE; PMID 12459492, 14980502, 17145710]